FMN biosynthesis in Hortaea werneckii EXF-2000

Class: Cofactor biosynthesis. Proteins placed by automatic annotation (unreviewed entries).

Sub-pathway: FMN from riboflavin (ATP route)
Step 1 of 1: riboflavin kinase (EC 2.7.1.26). Genes: BTJ68_07796 (A0A1Z5T6Q7), BTJ68_07761 (A0A1Z5T9F6), BTJ68_03118 (A0A1Z5TMV6)
  riboflavin + ATP = FMN + ADP + H(+) [RHEA:14357]

Not placed at a step:
Other members. Genes: BTJ68_12771 (A0A1Z5SPA8)
